Organism: Globisporangium ultimum DAOM BR144. Proteins placed by automatic annotation (unreviewed entries).

Member: diphosphomevalonate decarboxylase (EC 4.1.1.33). Genes: PYU1_G003769 (K3WFN8)
  (R)-5-diphosphomevalonate + ATP = isopentenyl diphosphate + ADP + CO2 + phosphate [RHEA:23732]

Pathway: cholesterol biosynthesis (steroid biosynthesis) in Globisporangium ultimum DAOM BR144.
